Lipid-A-precursor biosynthesis

Organism: Salvia hispanica
Source: Plant Reactome R-SHI-1119323

Inferred computationally, by protein orthology, from the curated rice pathway; names of forms and residue numbers follow that pathway's proteins.

Part of: Fatty acid and lipid metabolism

Steps in order:

Step 1. Lipid-A-disaccharide synthase
Inputs: 2,3-bis(3-hydroxymyristoyl)-beta-D-glucosaminyl 1-phosphate + UDP-2,3-bis(3-hydroxymyristoyl)glucosamine
Outputs: lipid A disaccharide + UDP
Compartment: cytosol
Catalysed by: g40682, lipid-A-disaccharide synthase activity (EC 2.4.1.182)
Where:
  2,3-bis(3-hydroxymyristoyl)-beta-D-glucosaminyl 1-phosphate = lipid X
  UDP-2,3-bis(3-hydroxymyristoyl)glucosamine = UDP-2,3-bis(3-hydroxytetradecanoyl)-D-glucosamine
  lipid A disaccharide = 2,3,2',3'-tetrakis(3-hydroxytetradecanoyl)-alpha-D-glucosaminyl-1,6-beta-D-glucosamine 1-phosphate
Followed by: step 2

Step 2. Tetraacyldisaccharide 4'-kinase
Inputs: lipid A disaccharide + ATP
Outputs: lipid IVA + ADP
Compartment: cytosol
Catalysed by: g32681, lipid-A 4'-kinase activity (EC 2.7.1.130)

Participating genes (2): g32681, g40682